Valine, leucine and isoleucine biosynthesis in Desulfobulbus oralis
Subsystem of 1986146.3 (emmamglass/ProbioticsAndWomensHealth), a genome-scale metabolic model of Desulfobulbus oralis. It holds 16 reactions and 10 genes.
The model file names no subsystems; reactions are grouped by the subsystem or pathway that their identifiers have in BiGG, VMH, KEGG or MetaCyc, so a group may be only a fragment of its pathway.
The model names genes by KEGG entries, such as deo:CAY53_07550. These are probably homologs, not this organism's own genes.

1. Dihydroxy-Acid Dehydratase, EC 4.2.1.9
   2,3-Dihydroxy-3-methylvalerate -> 3MOP + H2O  (cytosol)
   Genes: deo:CAY53_07550

2. (2R,3S)-3-isopropylmalate:NAD+ oxidoreductase, EC 1.1.1.85
   3-Isopropylmalate + NAD <-> 2-isopropyl-3-oxosuccinate + NADH + H+  (cytosol)
   Genes: deo:CAY53_07375

3. (R)-2,3-Dihydroxy-3-methylbutanoate:NADP+ oxidoreductase, EC 1.1.1.86
   NADP + 2,3-Dihydroxy-isovalerate <-> NADPH + H+ + 2-Oxo-3-hydroxyisovalerate  (cytosol)
   Genes: deo:CAY53_03810

4. (S)-2-Acetolactate methylmutase, EC 1.1.1.86, 5.4.99.3
   (2S)-2-hydroxy-2-methyl-3-oxobutanoate <-> 2-Oxo-3-hydroxyisovalerate  (cytosol)
   Genes: deo:CAY53_03810

5. (R)-2,3-Dihydroxy-3-methylpentanoate:NADP+ oxidoreductase, EC 1.1.1.86
   NADP + 2,3-Dihydroxy-3-methylvalerate <-> NADPH + H+ + (R)-3-Hydroxy-3-methyl-2-oxopentanoate  (cytosol)
   Genes: deo:CAY53_03810

6. (S)-2-Aceto-2-hydroxybutanoate:NADP+ oxidoreductase (isomerizing), EC 1.1.1.86, 5.4.99.3
   2-Aceto-2-hydroxybutanoate <-> (R)-3-Hydroxy-3-methyl-2-oxopentanoate  (cytosol)
   Genes: deo:CAY53_03810

7. (S)-2-acetolactate pyruvate-lyase (carboxylating), EC 2.2.1.6, 4.1.3.18
   2 Pyruvate + H+ -> CO2 + (2S)-2-hydroxy-2-methyl-3-oxobutanoate  (cytosol)
   Genes: deo:CAY53_10175 or deo:CAY53_10180 or deo:CAY53_10190

8. (R)-2,3-Dihydroxy-3-methylbutanoate:NADP+ oxidoreductase (isomerizing), EC 1.1.1.86
   (2S)-2-hydroxy-2-methyl-3-oxobutanoate + NADPH + H+ <-> NADP + (2R)-2,3-dihydroxy-3-methylbutanoate  (cytosol)
   Genes: deo:CAY53_03810

9. (R)-2,3-Dihydroxy-3-methylbutanoate hydro-lyase, EC 4.2.1.9
   (2R)-2,3-dihydroxy-3-methylbutanoate -> 3-Methyl-2-oxobutanoate + H2O  (cytosol)
   Genes: deo:CAY53_07550

10. 2-Isopropylmalate Synthase, EC 2.3.3.13, 4.1.3.12
   H2O + Acetyl-CoA + 3-Methyl-2-oxobutanoate -> 2-Isopropylmalate + CoA + H+  (cytosol)
   Genes: deo:CAY53_09210 or deo:CAY53_09195

11. Isopropylmalate Isomerase, EC 4.2.1.33
   2-Isopropylmalate <-> H2O + 2-Isopropylmaleate  (cytosol)
   Genes: deo:CAY53_01055 or deo:CAY53_01060

12. Isopropylmalate Isomerase, EC 4.2.1.33
   3-Isopropylmalate <-> 2-Isopropylmaleate + H2O  (cytosol)
   Genes: deo:CAY53_01055 or deo:CAY53_01060

13. (R)-2-Methylmalate Hydro-Lyase, EC 4.2.1.35
   D-Citramalate <-> H2O + Citraconate  (cytosol)
   Genes: deo:CAY53_01055 or deo:CAY53_01060

14. 2-methylmaleate hydratase
   Citraconate + H2O <-> D-erythro-3-Methylmalate  (cytosol)
   Genes: deo:CAY53_01055 or deo:CAY53_01060

15. (2R,3S)-3-methylmalate:NAD+ oxidoreductase, EC 1.1.1.85
   D-erythro-3-Methylmalate + NAD -> NADH + CO2 + 2-Oxobutyrate  (cytosol)
   Genes: deo:CAY53_07375

16. Acetolactate Synthase, EC 2.2.1.6
   Pyruvate + H+ + 2-Oxobutyrate <-> CO2 + 2-Aceto-2-hydroxybutanoate  (cytosol)
   Genes: deo:CAY53_10175 or deo:CAY53_10180 or deo:CAY53_10190

Genes: deo:CAY53_07550, deo:CAY53_09210, deo:CAY53_09195, deo:CAY53_07375, deo:CAY53_03810, deo:CAY53_10175, deo:CAY53_10180, deo:CAY53_10190, deo:CAY53_01055, deo:CAY53_01060